# RNA polymerase - Cobetia amphilecti
KEGG pathway camh03020
Organism: Cobetia amphilecti (Prokaryotes > Bacteria > other Gammaproteobacteria > Cobetia)
Projected from a reference pathway through KEGG orthologs, so not all of it need apply to this organism.
Class: Genetic Information Processing > Transcription

[Genes]
  rpoB (LCW13_16635): DNA-directed RNA polymerase subunit beta [K03043; EC 2.7.7.6]
  rpoC (LCW13_16630): DNA-directed RNA polymerase subunit beta' [K03046; EC 2.7.7.6]
  rpoA (LCW13_16475): DNA-directed RNA polymerase subunit alpha [K03040; EC 2.7.7.6]
  rpoZ (LCW13_17035): DNA-directed RNA polymerase subunit omega [K03060; EC 2.7.7.6]
